Gamma-glutamyl cycle

Organism: Prunus avium
Source: Plant Reactome R-PAV-1119342

Inferred computationally, by protein orthology, from the curated rice pathway; names of forms and residue numbers follow that pathway's proteins.

Parent pathway: Cofactor biosyntheses

Steps (the source gives no order):

Step 1. 5-oxoprolinase (ATP-hydrolysing)
Inputs: OPRO + H2O + ATP
Outputs: L-Glu + Pi + ADP
Compartment: cytosol
Catalyst: OXP1, 5-oxoprolinase (ATP-hydrolyzing) activity (EC 3.5.2.9)
Where:
  OPRO = 5-oxo-L-prolinate
  L-Glu = L-glutamate(1-)

Step 2. glutathione synthetase
Inputs: gGluCys + ATP + Gly
Outputs: GSH + Pi + ADP
Compartment: cytosol
Catalyst: Pav_sc0000700.1_g730.1.mk, glutathione synthase activity (EC 6.3.2.3)
Where:
  gGluCys = L-gamma-glutamyl-L-cysteinate(1-)
  Gly = glycine zwitterion
  GSH = glutathionate(1-)

Genes (2): OXP1, Pav_sc0000700.1_g730.1.mk